ADP-L-glycero-beta-D-manno-heptose biosynthesis in Modicisalibacter xianhensis

Class: Nucleotide-sugar biosynthesis. Proteins placed by automatic annotation (unreviewed entries).

Sub-pathway: ADP-L-glycero-beta-D-manno-heptose from D-glycero-beta-D-manno-heptose 7-phosphate
Step 1 of 4: D-glycero-beta-D-manno-heptose-7-phosphate kinase (EC 2.7.1.167); D-glycero-beta-D-manno-heptose 1-phosphate adenylyltransferase (EC 2.7.7.70). Genes: hldE (SAMN04487959_10671, A0A1I3BB42)
  D-glycero-beta-D-manno-heptose 7-phosphate + ATP = D-glycero-beta-D-manno-heptose 1,7-bisphosphate + ADP + H(+) [RHEA:27473]
  D-glycero-beta-D-manno-heptose 1-phosphate + ATP + H(+) = ADP-D-glycero-beta-D-manno-heptose + diphosphate [RHEA:27465]
Step 4 of 4: ADP-glyceromanno-heptose 6-epimerase (EC 5.1.3.20). Genes: hldD (SAMN04487959_10663, A0A1I3B979)
  ADP-D-glycero-beta-D-manno-heptose = ADP-L-glycero-beta-D-manno-heptose [RHEA:17577]
